Glycosaminoglycan biosynthesis - heparan sulfate / heparin - Epinephelus lanceolatus (giant grouper)
KEGG pathway ely00534
Organism: Epinephelus lanceolatus (giant grouper) (Eukaryotes > Animals > Fishes > other Teleostei)
Projected from a reference pathway through KEGG orthologs, so not all of it need apply to this organism.
Class: Metabolism > Glycan biosynthesis and metabolism

Heparan sulfate (HS) and heparin (Hep) are glycosaminoglycans with repeating disaccharide units that consist of alternating residues of alpha-D-glucosamine (GlcN) and uronic acid, the latter being either beta-D-glucuronic acid (GlcA) or alpha-L-iduronic acid (IdoA). In these sugar residues, sulfation modification may be performed at various positions. Structural studies show that Hep possesses a higher degree of sulfation than HS. The biosynthesis of HS/Hep occurs with the addition of the first GlcNAc residue by EXTL3 glycosyltransferase after completion of tetrasaccharide linkage region attached to serine residue of a core protein. The chain polymeraization is then catalyzed by EXT1 and EXT2 transferases. As the chain polymerizes, HS/Hep undergoes a series of modification reactions including N-deacetylation, N-sulfation, epimerization, and subsequently O-sulfation. As final products of biosynthesis, HS is present in the form of hepran sulfate proteoglycan (HSPG) whereas Hep exists as a sugar chain without a core protein. The proteoglycan families with HS, as well as CS (chondroitin sulfate), DS (dermatan sulfate), and KS (keratan sulfate), are composed of two main types depending on the subcellular locations: cell membrane and extracellular matrix. HS/Hep has been shown to bind to a variety of molecules, such as growth factors, chemokines, morphogens, and extracellular matrix components.

## Glycosaminoglycan biosynthesis, linkage tetrasaccharide (module M00057, complete in this genome)
1. [Protein]-L-serine => (Xyl)1 (Ser)1. UDP-D-xylose + [Protein]-L-serine <=> UDP + G00154 (R05925, EC 2.4.2.26). Catalysed by protein xylosyltransferase: xylt1 (117255585), xylt2 (117268660), 117268815.
2. (Xyl)1 (Ser)1 => (Gal)1 (Xyl)1 (Ser)1. UDP-D-galactose + G00154 <=> UDP + G00155 (R05926, EC 2.4.1.133). Catalysed by xylosylprotein 4-beta-galactosyltransferase: b4galt7 (117256826).
3. (Gal)1 (Xyl)1 (Ser)1 => (Gal)2 (Xyl)1 (Ser)1. UDP-D-galactose + G00155 <=> UDP + G00156 (R05927, EC 2.4.1.134). Catalysed by galactosylxylosylprotein 3-beta-galactosyltransferase: b3galt6 (117256359).
4. (Gal)2 (Xyl)1 (Ser)1 => (Gal)2 (GlcA)1 (Xyl)1 (Ser)1. UDP-D-glucuronate + G00156 <=> UDP + G00157 (R05928, EC 2.4.1.135). Catalysed by galactosylgalactosylxylosylprotein 3-beta-glucuronosyltransferase 3: b3gat3 (117272641).

## Glycosaminoglycan biosynthesis, heparan sulfate backbone (module M00059, complete in this genome)
1. (Gal)2 (GlcA)1 (Xyl)1 (Ser)1 => (Gal)2 (GlcA)1 (GlcNAc)1 (Xyl)1 (Ser)1. UDP-N-acetyl-D-glucosamine + G00157 <=> UDP + G00162 (R05930, EC 2.4.1.223). Catalysed by alpha-1,4-N-acetylglucosaminyltransferase EXTL2: extl2 (117272355); alpha-1,4-N-acetylglucosaminyltransferase EXTL3: extl3 (117270963).
2. (Gal)2 (GlcA)1 (GlcNAc)1 (Xyl)1 (Ser)1 => (Gal)2 (GlcA)2 (GlcNAc)1 (Xyl)1 (Ser)1. UDP-D-glucuronate + G00162 <=> UDP + G00163 (R05935, EC 2.4.1.225). Catalysed by glucuronyl/N-acetylglucosaminyl transferase EXT2: ext2 (117258719).
3. (Gal)2 (GlcA)2 (GlcNAc)1 (Xyl)1 (Ser)1 => (Gal)2 (GlcA)2 (GlcNAc)2 (Xyl)1 (Ser)1. UDP-N-acetyl-D-glucosamine + G00163 <=> UDP + G00164 (R05936, EC 2.4.1.224). Catalysed by alpha-1,4-N-acetylglucosaminyltransferase EXTL3: extl3.

## Further reactions
  G00164 + UDP-D-glucuronate <=> G00165 + UDP (R10138, EC 2.4.1.225). Catalysed by glucuronyl/N-acetylglucosaminyl transferase EXT2: ext2.
  G00165 + UDP-N-acetyl-D-glucosamine <=> G13062 + UDP (R10139, EC 2.4.1.224). Catalysed by glucuronyl/N-acetylglucosaminyl transferase EXT2: ext2.

## Other genes on the map
  hs3st1l1 (117248069): [heparan sulfate]-glucosamine 3-sulfotransferase 1 [K01024; EC 2.8.2.23]
  hs3st1l2 (117252226): [heparan sulfate]-glucosamine 3-sulfotransferase 1 [K01024; EC 2.8.2.23]
  hs3st1 (117260658): [heparan sulfate]-glucosamine 3-sulfotransferase 1 [K01024; EC 2.8.2.23]
  glceb (117253633): heparosan-N-sulfate-glucuronate 5-epimerase [K01793; EC 5.1.3.17]
  hs2st1b (117254492): heparan sulfate 2-O-sulfotransferase HS2ST1 [K02513; EC 2.8.2.-]
  hs2st1a (117272403): heparan sulfate 2-O-sulfotransferase HS2ST1 [K02513; EC 2.8.2.-]
  hs6st1a (117267031): heparan sulfate 6-O-sulfotransferase HS6ST1 [K02514; EC 2.8.2.-]
  117260971: heparan sulfate N-deacetylase/N-sulfotransferase NDST1 [K02576; EC 3.5.1.-, 2.8.2.8]
  ndst2a (117248268): heparan sulfate N-deacetylase/N-sulfotransferase NDST2 [K02577; EC 3.5.1.-, 2.8.2.8]
  ndst3 (117255616): heparan sulfate N-deacetylase/N-sulfotransferase NDST4 [K02579; EC 3.5.1.-, 2.8.2.8]
  117247663: [heparan sulfate]-glucosamine 3-sulfotransferase 2 [K07808; EC 2.8.2.29]
  hs3st2 (117268205): [heparan sulfate]-glucosamine 3-sulfotransferase 2 [K07808; EC 2.8.2.29]
  hs3st3l (117246807): [heparan sulfate]-glucosamine 3-sulfotransferase 3 [K07809; EC 2.8.2.30]
  117247244: [heparan sulfate]-glucosamine 3-sulfotransferase 3 [K07809; EC 2.8.2.30]
  hs3st3b1b (117247270): [heparan sulfate]-glucosamine 3-sulfotransferase 3 [K07809; EC 2.8.2.30]
  hs3st3b1a (117267960): [heparan sulfate]-glucosamine 3-sulfotransferase 3 [K07809; EC 2.8.2.30]
  hs6st2 (117248161): heparan sulfate 6-O-sulfotransferase HS6ST2 [K08102; EC 2.8.2.-]
  117250042: heparan sulfate 6-O-sulfotransferase HS6ST3 [K08103; EC 2.8.2.-]
  hs6st3b (117251092): heparan sulfate 6-O-sulfotransferase HS6ST3 [K08103; EC 2.8.2.-]
  117271168: [heparan sulfate]-glucosamine 3-sulfotransferase 5 [K08104; EC 2.8.2.23]

## Modules complete in this genome
  Glycosaminoglycan biosynthesis, linkage tetrasaccharide (M00057)
  Glycosaminoglycan biosynthesis, heparan sulfate backbone (M00059)
